Phosphonate and phosphinate metabolism - Fusarium keratoplasticum
KEGG pathway fkr00440
Organism: Fusarium keratoplasticum (Eukaryotes > Fungi > Ascomycetes > Sordariomycetes)
The steps and any description are KEGG's general ones. This genome's genes are matched to them by orthology.
Class: Metabolism > Metabolism of other amino acids

[Reactions]
Phosphoenolpyruvate <=> 3-Phosphonopyruvate (R00661, EC 5.4.2.9). Catalysed by phosphoenolpyruvate phosphomutase: NCS57_01069000.
2-Aminoethylphosphonate => CMP-2-aminoethylphosphonate. CTP + 2-Aminoethylphosphonate <=> Diphosphate + CMP-2-aminoethylphosphonate (R04247, EC 2.7.7.14). Catalysed by ethanolamine-phosphate cytidylyltransferase: NCS57_01078000.
CMP-2-aminoethylphosphonate => Diacylglyceryl-2-aminoethylphosphonate. CMP-2-aminoethylphosphonate + 1,2-Diacyl-sn-glycerol <=> CMP + Diacylglyceryl-2-aminoethylphosphonate (R04920, EC 2.7.8.1). Catalysed by ethanolaminephosphotransferase: NCS57_00166300, NCS57_00413200.
N-Trimethyl-2-aminoethylphosphonate => CMP-N-trimethyl-2-aminoethylphosphonate. CTP + N-Trimethyl-2-aminoethylphosphonate <=> Diphosphate + CMP-N-trimethyl-2-aminoethylphosphonate (R02590, EC 2.7.7.15). Catalysed by choline-phosphate cytidylyltransferase: NCS57_00719500.
